N(7)-methylguanine-tRNA biosynthesis in Rhodobacter viridis

Class: tRNA modification. Proteins placed by automatic annotation (unreviewed entries).

Member: tRNA (guanine(46)-N(7))-methyltransferase (EC 2.1.1.33). Genes: trmB (C8J30_10817, A0A318TXN5)
  guanosine(46) in tRNA + S-adenosyl-L-methionine = N(7)-methylguanosine(46) in tRNA + S-adenosyl-L-homocysteine [RHEA:42708]
